Adenosylcobalamin biosynthesis in Corticimicrobacter populi

Class: Cofactor biosynthesis. Proteins placed by automatic annotation (unreviewed entries).

Sub-pathway: precorrin-2 from uroporphyrinogen III
Step 1 of 1: uroporphyrinogen-III C-methyltransferase (EC 2.1.1.107); precorrin-2 dehydrogenase (EC 1.3.1.76); sirohydrochlorin ferrochelatase (EC 4.99.1.4). Genes: cobA (DD235_01950, A0A2V1K7L2)
  uroporphyrinogen III + 2 S-adenosyl-L-methionine = precorrin-2 + 2 S-adenosyl-L-homocysteine + H(+) [RHEA:32459]
  precorrin-2 + NAD(+) = sirohydrochlorin + NADH + 2 H(+) [RHEA:15613]
  siroheme + 2 H(+) = sirohydrochlorin + Fe(2+) [RHEA:24360]
